UMP biosynthesis via de novo pathway in Mycolicibacterium wolinskyi

Class: Pyrimidine metabolism. Proteins placed by automatic annotation (unreviewed entries).

Sub-pathway: (S)-dihydroorotate from bicarbonate
Step 1 of 3: carbamoyl-phosphate synthase (glutamine-hydrolyzing) (EC 6.3.5.5); glutaminase (EC 3.5.1.2). Genes: carA (AFM11_05910, A0A132PRM3)
  hydrogencarbonate + L-glutamine + 2 ATP + H2O = carbamoyl phosphate + L-glutamate + 2 ADP + phosphate + 2 H(+) [RHEA:18633]
  L-glutamine + H2O = L-glutamate + NH4(+) [RHEA:15889]
Step 1 of 3: carbamoyl-phosphate synthase (glutamine-hydrolyzing) (EC 6.3.5.5); carbamoyl-phosphate synthase (ammonia) (EC 6.3.4.16). Genes: carB (AFM11_05915, A0A132PRJ9)
  hydrogencarbonate + L-glutamine + 2 ATP + H2O = carbamoyl phosphate + L-glutamate + 2 ADP + phosphate + 2 H(+) [RHEA:18633]
  hydrogencarbonate + NH4(+) + 2 ATP = carbamoyl phosphate + 2 ADP + phosphate + 2 H(+) [RHEA:18029]
Step 2 of 3: aspartate carbamoyltransferase (EC 2.1.3.2). Genes: pyrB (AFM11_05895, A0A132PS01)
  carbamoyl phosphate + L-aspartate = N-carbamoyl-L-aspartate + phosphate + H(+) [RHEA:20013]
Step 3 of 3: dihydroorotase (EC 3.5.2.3). Genes: pyrC (AFM11_05900, A0A132PRI6)
  (S)-dihydroorotate + H2O = N-carbamoyl-L-aspartate + H(+) [RHEA:24296]

Sub-pathway: orotate from (S)-dihydroorotate (quinone route)
Step 1 of 1: dihydroorotate dehydrogenase (quinone) (EC 1.3.5.2). Genes: pyrD (AFM11_33790, A0A132PBX7)
  (S)-dihydroorotate + a quinone = orotate + a quinol [RHEA:30187]

Sub-pathway: UMP from orotate
Step 1 of 2: orotate phosphoribosyltransferase (EC 2.4.2.10). Genes: pyrE (AFM11_26225, A0A132PG29), pyrE (AFM11_02960, A0A132PSK1)
  orotidine 5'-phosphate + diphosphate = orotate + 5-phospho-alpha-D-ribose 1-diphosphate [RHEA:10380]
Step 2 of 2: orotidine-5'-phosphate decarboxylase (EC 4.1.1.23). Genes: pyrF (AFM11_05920, A0A132PSH5)
  orotidine 5'-phosphate + H(+) = UMP + CO2 [RHEA:11596]
